UDP-N-acetyl-alpha-D-glucosamine biosynthesis in Chengkuizengella marina

Class: Nucleotide-sugar biosynthesis. Proteins placed by automatic annotation (unreviewed entries).

Sub-pathway: UDP-N-acetyl-alpha-D-glucosamine from N-acetyl-alpha-D-glucosamine 1-phosphate
Step 1 of 1: UDP-N-acetylglucosamine diphosphorylase (EC 2.7.7.23); glucosamine-1-phosphate N-acetyltransferase (EC 2.3.1.157). Genes: glmU (ERL59_17805, A0A6N9Q7H6)
  N-acetyl-alpha-D-glucosamine 1-phosphate + UTP + H(+) = UDP-N-acetyl-alpha-D-glucosamine + diphosphate [RHEA:13509]
  alpha-D-glucosamine 1-phosphate + acetyl-CoA = N-acetyl-alpha-D-glucosamine 1-phosphate + CoA + H(+) [RHEA:13725]
